# Lipid metabolism > lipid degradation > fatty acid degradation

Organism: Brachypodium distachyon
Source: MapMan bin assignment (PLAZA 5.0)

Lipid metabolism > lipid degradation > fatty acid degradation > peroxisomal long-chain acyl-CoA synthetase (LACS6/7) (2):
LOC100843603 LOC100827728

Lipid metabolism > lipid degradation > fatty acid degradation > core beta-oxidation (9):
LOC100824103, LOC100826280, LOC100827794, LOC100828594, LOC100832855, LOC100834503, LOC100840647, LOC100841774, LOC100842445

Lipid metabolism > lipid degradation > fatty acid degradation > alternative beta-oxidation (2):
LOC100844320, LOC100836704

Lipid metabolism > lipid degradation > fatty acid degradation > auxiliary degradation activities (7):
LOC100824047, LOC100829779, LOC100838144, LOC100838861, LOC100842438, LOC100844862, LOC100846180

Lipid metabolism > lipid degradation > fatty acid degradation > glyoxylate cycle (9):
- LOC100838601 (citrate synthase, glyoxysomal)
- LOC100835764 (acetate/butyrate--CoA ligase AAE7, peroxisomal)
- LOC100836068 (acetate/butyrate--CoA ligase AAE7, peroxisomal)
- LOC100841882 (malate dehydrogenase, glyoxysomal)
- LOC100842898 (putative aconitate hydratase, cytoplasmic)
- LOC100830169 (malate synthase, glyoxysomal)
- LOC100832576 (malate dehydrogenase, glyoxysomal)
- LOC100841104 (isocitrate lyase)
- LOC100838918 (putative aconitate hydratase, cytoplasmic)

Identifier: 5.7.3
Parent bin: Lipid metabolism > lipid degradation
Child terms with annotated genes: Lipid metabolism > lipid degradation > fatty acid degradation > peroxisomal long-chain acyl-CoA synthetase (LACS6/7) (2); Lipid metabolism > lipid degradation > fatty acid degradation > core beta-oxidation (9); Lipid metabolism > lipid degradation > fatty acid degradation > alternative beta-oxidation (2); Lipid metabolism > lipid degradation > fatty acid degradation > auxiliary degradation activities (7); Lipid metabolism > lipid degradation > fatty acid degradation > glyoxylate cycle (9)
